Phosphatidylethanolamine biosynthesis in Gluconacetobacter tumulisoli

Class: Phospholipid metabolism. Proteins placed by automatic annotation (unreviewed entries).

Sub-pathway: phosphatidylethanolamine from CDP-diacylglycerol
Step 2 of 2: phosphatidylserine decarboxylase (EC 4.1.1.65). Genes: psd (HLH28_01610, A0A7W4PJZ6)
  a 1,2-diacyl-sn-glycero-3-phospho-L-serine + H(+) = a 1,2-diacyl-sn-glycero-3-phosphoethanolamine + CO2 [RHEA:20828]
